Organism: Sequoiadendron giganteum
Source: MapMan bin assignment (PLAZA 5.0)

Genes assigned to this bin (1):
- SEGI_12064

MapMan bin: Protein biosynthesis > aminoacyl-tRNA synthetase activities > asparagine-tRNA ligase
Identifier: 17.2.3
Parent bin: Protein biosynthesis > aminoacyl-tRNA synthetase activities
